# Acarbose and validamycin biosynthesis - Microbacter sp. GSS18
KEGG pathway mica00525
Organism: Microbacter sp. GSS18 (Prokaryotes > Bacteria > Bacteroidota > Microbacter)
Projected from a reference pathway through KEGG orthologs, so not all of it need apply to this organism.
Class: Metabolism > Biosynthesis of other secondary metabolites

Reactions:
  D-Glucose 1-phosphate => dTDP-glucose. dTTP + D-Glucose 1-phosphate <=> Diphosphate + dTDP-glucose (R02328, EC 2.7.7.24). Catalysed by glucose-1-phosphate thymidylyltransferase: rfbA (P0L94_09020).
  dTDP-glucose => dTDP-4-oxo-6-deoxy-D-glucose. dTDP-glucose <=> dTDP-4-oxo-6-deoxy-D-glucose + H2O (R06513, EC 4.2.1.46). Catalysed by dTDP-glucose 4,6-dehydratase: rfbB (P0L94_09025).
